TCA cycle in Nocardia arizonensis W9405
Subsystem of EMBL GEMs Nocardia arizonensis W9405, a genome-scale metabolic model of Nocardia arizonensis W9405. It holds 4 reactions and 6 genes.
The model file names no subsystems; reactions are grouped by the subsystem or pathway that their identifiers have in BiGG, VMH, KEGG or MetaCyc, so a group may be only a fragment of its pathway.

1. 2-oxoglutarate synthase (rev) (OOR3r), EC 1.2.7.3
   2-Oxoglutarate + Coenzyme A + H+ + Oxidized ferredoxin => CO2 + Succinyl-CoA + Reduced ferredoxin  (cytosol)

2. Pyruvate carboxylase (PC), EC 6.4.1.1
   ATP + Bicarbonate + Pyruvate => ADP + H+ + Oxaloacetate + Phosphate  (cytosol)
   Genes: WP_054814133.1 or WP_054814337.1 or WP_054815077.1

3. Pyruvate dehydrogenase (dihydrolipoamide dehydrogenase) reversible (PDHcr), EC 1.8.1.4
   Nicotinamide adenine dinucleotide + Dihydrolipoamide => H+ + Nicotinamide adenine dinucleotide - reduced + Lipoamide  (cytosol)
   Genes: WP_054812302.1 or (WP_054815673.1 and WP_054816117.1)

4. Oxoglutarate dehydrogenase (lipoamide) (AKGDa), EC 1.2.4.2
   2-Oxoglutarate + H+ + Lipoamide <=> CO2 + S Succinyldihydrolipoamide  (cytosol)

Genes: WP_054814133.1, WP_054814337.1, WP_054815077.1, WP_054812302.1, WP_054815673.1, WP_054816117.1